MapMan bin: Polyamine metabolism > putrescine biosynthesis > plastidial/nuclear pathway > agmatine iminohydrolase
Species: Avicennia marina
Database: MapMan bin assignment (PLAZA 5.0)
Identifier: 8.1.1.2
Parent bin: Polyamine metabolism > putrescine biosynthesis > plastidial/nuclear pathway

Genes assigned to this bin (1):
- MSTRG.22946
